# Butanoate metabolism - Marisediminicola antarctica
KEGG pathway mant00650
Organism: Marisediminicola antarctica (Prokaryotes > Bacteria > Actinomycetota > Marisediminicola)
Projected from a reference pathway through KEGG orthologs, so not all of it need apply to this organism.
Class: Metabolism > Carbohydrate metabolism

## GABA (gamma-Aminobutyrate) shunt (module M00027, partly present)
1. L-Glutamate => 4-Aminobutanoate. Reaction R00261. No gene is listed for this step.
2. 4-Aminobutanoate <=> Succinate semialdehyde. 4-Aminobutanoate + 2-Oxoglutarate <=> Succinate semialdehyde + L-Glutamate (R01648, EC 2.6.1.19). Catalysed by 4-aminobutyrate aminotransferase / (S)-3-amino-2-methylpropionate transaminase / 5-aminovalerate transaminase: BHD05_07185, BHD05_08520.
3. Succinate semialdehyde => Succinate. Succinate semialdehyde + NAD+ + H2O <=> Succinate + NADH + H+ (R00713, EC 1.2.1.16). Catalysed by succinate-semialdehyde dehydrogenase / glutarate-semialdehyde dehydrogenase: BHD05_00320, BHD05_05195, gabD2 (BHD05_06920), BHD05_07110, BHD05_07160, BHD05_14890. Alternatively: Succinate semialdehyde + NADP+ + H2O <=> Succinate + NADPH + H+ (R00714, EC 1.2.1.16, 1.2.1.79). Catalysed by succinate-semialdehyde dehydrogenase / glutarate-semialdehyde dehydrogenase: BHD05_00320, BHD05_05195, gabD2, BHD05_07110, BHD05_07160, BHD05_14890.

## Further reactions
* Acetyl-CoA <=> Acetoacetyl-CoA. 2 Acetyl-CoA <=> CoA + Acetoacetyl-CoA (R00238, EC 2.3.1.9). Catalysed by acetyl-CoA C-acetyltransferase: BHD05_03995, BHD05_08555.
* Acetoacetate <=> (R)-3-Hydroxybutanoate. (R)-3-Hydroxybutanoate + NAD+ <=> Acetoacetate + NADH + H+ (R01361, EC 1.1.1.30). Catalysed by 3-hydroxybutyrate dehydrogenase: BHD05_08565.
* Acetoacetate <=> Acetoacetyl-CoA. Succinyl-CoA + Acetoacetate <=> Succinate + Acetoacetyl-CoA (R00410, EC 2.8.3.5). Catalysed by 3-oxoacid CoA-transferase subunit A: BHD05_03985, BHD05_08575; 3-oxoacid CoA-transferase subunit B: BHD05_03990, BHD05_08580.
* Propan-2-ol <=> Acetone. Propan-2-ol + NAD+ <=> Acetone + NADH + H+ (R10703, EC 1.1.1.-). Catalysed by alcohol dehydrogenase: BHD05_13440.
* Succinate <=> Fumarate. Quinone + Succinate <=> Hydroquinone + Fumarate (R02164, EC 1.3.5.1). Catalysed by succinate dehydrogenase flavoprotein subunit: BHD05_00190, BHD05_03940; succinate dehydrogenase iron-sulfur subunit: BHD05_00195; succinate dehydrogenase cytochrome b subunit: BHD05_00180; succinate dehydrogenase membrane anchor subunit: BHD05_00185.
* Pyruvate => (S)-2-Acetolactate. (S)-2-Acetolactate + CO2 <=> 2 Pyruvate (R00226, EC 2.2.1.6). Catalysed by acetolactate synthase I/II/III large subunit: BHD05_15015; acetolactate synthase I/III small subunit: BHD05_15010.
* (R)-Acetoin <=> (R,R)-Butane-2,3-diol. (R,R)-Butane-2,3-diol + NAD+ <=> (R)-Acetoin + NADH + H+ (R02946, EC 1.1.1.4). Catalysed by (R,R)-butanediol dehydrogenase / meso-butanediol dehydrogenase / diacetyl reductase: BHD05_13410; meso-butanediol dehydrogenase / (S,S)-butanediol dehydrogenase / diacetyl reductase: BHD05_14920.
* Diacetyl => (R)-Acetoin. (R)-Acetoin + NAD+ <=> Diacetyl + NADH + H+ (R02855, EC 1.1.1.303). Catalysed by (R,R)-butanediol dehydrogenase / meso-butanediol dehydrogenase / diacetyl reductase: BHD05_13410; meso-butanediol dehydrogenase / (S,S)-butanediol dehydrogenase / diacetyl reductase: BHD05_14920.
* Diacetyl => (S)-Acetoin. Diacetyl + NADH + H+ <=> (S)-Acetoin + NAD+ (R09078, EC 1.1.1.304). Catalysed by meso-butanediol dehydrogenase / (S,S)-butanediol dehydrogenase / diacetyl reductase: BHD05_14920.
* (S)-Acetoin <=> (S,S)-Butane-2,3-diol. (S,S)-Butane-2,3-diol + NAD+ <=> (S)-Acetoin + NADH + H+ (R03707, EC 1.1.1.76). Catalysed by meso-butanediol dehydrogenase / (S,S)-butanediol dehydrogenase / diacetyl reductase: BHD05_14920.
* (S)-3-Hydroxybutanoyl-CoA <=> Acetoacetyl-CoA. (S)-3-Hydroxybutanoyl-CoA + NADP+ <=> Acetoacetyl-CoA + NADPH + H+ (R01976, EC 1.1.1.157). Catalysed by 3-hydroxybutyryl-CoA dehydrogenase: BHD05_09655.
* meso-2,3-Butanediol <=> (S)-Acetoin. meso-2,3-Butanediol + NAD+ <=> (S)-Acetoin + NADH + H+ (R10504, EC 1.1.1.-). Catalysed by (R,R)-butanediol dehydrogenase / meso-butanediol dehydrogenase / diacetyl reductase: BHD05_13410.
* meso-2,3-Butanediol <=> (R)-Acetoin. meso-2,3-Butanediol + NAD+ <=> (R)-Acetoin + NADH + H+ (R10505, EC 1.1.1.-). Catalysed by meso-butanediol dehydrogenase / (S,S)-butanediol dehydrogenase / diacetyl reductase: BHD05_14920.
